Carbohydrate-active enzymes of one genome, by CAZy family (locus or protein name [GenBank protein]).
Glycoside Hydrolases (GH) in 37 proteins; GlycosylTransferases (GT) in 30 proteins; Polysaccharide Lyases (PL) in 1 proteins; Carbohydrate Esterases (CE) in 2 proteins; Carbohydrate-Binding Modules (CBM) in 9 proteins

GH1
  NKZ66_09545 [UTH58218.1]
  NKZ66_09490 [UTH59589.1]
  NKZ66_01025 [UTH58699.1]
  NKZ66_10690 [UTH58435.1]
  NKZ66_02975 [UTH59043.1]
  NKZ66_09555 [UTH58220.1]
  NKZ66_05320 (LacG) [UTH59478.1]
  NKZ66_09505 [UTH58210.1]
GH2
  NKZ66_04205 (UidA) [UTH59264.1]
GH3
  NKZ66_04240 [UTH59271.1]
  NKZ66_04245 [UTH59272.1]
GH4
  NKZ66_10695 [UTH58436.1]
GH13
  NKZ66_08020 (GtfA) [UTH57922.1]
  NKZ66_08015 [UTH57921.1]
  NKZ66_01230 (TreC) [UTH58738.1]
GH23
  NKZ66_04770 [UTH59373.1]
GH25
  NKZ66_02680 [UTH58988.1]
GH29
  NKZ66_05105 [UTH59438.1]
GH31
  NKZ66_07470 [UTH57819.1]
  NKZ66_07465 [UTH57818.1]
GH32
  NKZ66_09425 [UTH58196.1]
  NKZ66_07265 [UTH57779.1]
GH35
  NKZ66_02325 [UTH58925.1]
GH36
  NKZ66_05100 [UTH59437.1]
  NKZ66_00985 [UTH58691.1]
  NKZ66_08055 [UTH57928.1]
GH73
  NKZ66_07050 (fragment) [UTH57739.1]
GH77
  NKZ66_02005 (MalQ) [UTH58877.1]
  NKZ66_10900 (MalQ) [UTH58473.1]
GH88
  NKZ66_03950 [UTH59215.1]
GH136
  NKZ66_01155 [UTH58724.1]
GH170
  NKZ66_10685 [UTH58434.1]
GH185
  NKZ66_01150 [UTH58723.1]
GT2
  NKZ66_06205 [UTH57590.1]
  NKZ66_06790 [UTH57692.1]
  NKZ66_06985 [UTH57726.1]
  NKZ66_10965 [UTH58486.1]
  NKZ66_06785 [UTH57691.1]
  NKZ66_09825 [UTH58271.1]
  NKZ66_07000 [UTH57729.1]
  NKZ66_01725 (fragment) [UTH58833.1]
  NKZ66_05175 [UTH59450.1]
  NKZ66_07035 [UTH57736.1]
GT4
  NKZ66_06990 [UTH57727.1]
  NKZ66_06805 [UTH57695.1]
  NKZ66_07420 [UTH57809.1]
  NKZ66_06810 [UTH57696.1]
  NKZ66_07040 [UTH57737.1]
  NKZ66_07425 [UTH57810.1]
GT5
  NKZ66_05220 (GlgA) [UTH59458.1]
GT8
  NKZ66_07005 [UTH57730.1]
GT28
  NKZ66_02465 [UTH58949.1]
GT35
  NKZ66_02010 (GlgP) [UTH58878.1]
  NKZ66_03185 (GlgP) [UTH59084.1]
GT51
  NKZ66_02090 (Pbp1A) [UTH58894.1]
  NKZ66_10275 (Pbp2A) [UTH58356.1]
  NKZ66_00765 (Pbp1B) [UTH58648.1]
GT100
  NKZ66_06770 [UTH57689.1]
GT119
  NKZ66_02870 [UTH59023.1]
  NKZ66_02695 [UTH58991.1]
GTnc
  NKZ66_06800 [UTH57694.1]
  NKZ66_06995 [UTH57728.1]
  NKZ66_06975 [UTH57724.1]
PL12
  NKZ66_03980 [UTH59220.1]
CE4
  NKZ66_08520 [UTH58017.1]
CE9
  NKZ66_03770 (NagA) [UTH59180.1]
CBM41+CBM41+GH13+CBM41+CBM41+CBM48+GH13
  NKZ66_10630 [UTH58423.1]
CBM48+GH13
  NKZ66_05225 (GlgB) [UTH59459.1]
CBM50
  NKZ66_11045 [UTH59595.1]
  NKZ66_01225 [UTH58737.1]
CBM50+CBM50
  NKZ66_01100 [UTH58713.1]
CBM51+CBM51+GH98
  NKZ66_05090 [UTH59435.1]
CBM68+CBM48+GH13
  NKZ66_10935 (PulA) [UTH58480.1]

Name of this entry: Streptococcus suis STC81.